Clusters of the STRING functional association network
Organism: Oryctolagus cuniculus
Each line gives the genes, then the name.

CXCL8, CXCR1, CXCL5, GRO-B, CXCR2 -> interleukin-8 binding, and CXC Chemokine domain
CCL27, CCL11, G1SU40_RABIT, CCL28, CCR10 -> Cytolysis in another organism, and CCR3 chemokine receptor binding
LOC100354804, PPBP, G1U9D6_RABIT, ENSOCUP00000029132, ENSOCUP00000030178 -> CXC chemokine, and Positive regulation of dopamine secretion
MRPS12, MRPS28, MRPS22, G1SGR2_RABIT, MRPS23, MRPS5, MRPS30, MRPS33, DAP3, MRPS18A, ERAL1, MRPS15, MRPS25, PTCD3, MRPL52, MRPS26, MRPL55, MRPS35, MRPS10, G1TMH2_RABIT, MRPS16, MRPS17, G1TR67_RABIT, MRPS11, G1TWS6_RABIT, MRPS21, G1U3I0_RABIT, MRPS24, ENSOCUP00000029080, ENSOCUP00000030403, ENSOCUP00000030431, ENSOCUP00000033260, MRPS18B, MRPS27, MRPS7, CHCHD1, ENSOCUP00000044734, MRPS18C, ENSOCUP00000048977 -> Organellar small ribosomal subunit, and Pentatricopeptide repeat domain-containing protein 3
CD3G, LCP2, SKAP1, ITK, BLNK, LYN, LCK, PTPN22, ZAP70, TXK, CD2, CD8B, BTK, PTPRC, GRAP2, FYB1, PLCG2, CD48, SLAMF7, FYN, GRAP, SYK, LAT, G1TP12_RABIT, CD3E, PLCG1, CD5, SLAMF1, SLAMF8, CD247, SH2D1B, CD72, CD4, CD79B, ENSOCUP00000033540, SH2D1A, VAV3, CD3D, CD22, CD244, ENSOCUP00000042001, CD8A, SLAMF6, CD84, UBASH3A, FCRL4 -> Mixed, incl. Generation of second messenger molecules, and SH2 domain superfamily
MRPS12, MRPS28, MRPS22, G1SGR2_RABIT, MRPS23, MRPS5, MRPS30, MRPS33, DAP3, MRPS18A, ERAL1, MRPS15, MRPS25, PTCD3, MRPS26, MRPS35, MRPS10, G1TMH2_RABIT, MRPS16, MRPS17, G1TR67_RABIT, MRPS11, G1U3I0_RABIT, MRPS24, ENSOCUP00000029080, ENSOCUP00000030403, ENSOCUP00000030431, ENSOCUP00000033260, MRPS18B, MRPS27, MRPS7, CHCHD1, ENSOCUP00000044734, MRPS18C -> Organellar small ribosomal subunit
CD3G, LCP2, SKAP1, ITK, BLNK, LYN, LCK, PTPN22, ZAP70, TXK, CD2, CD8B, BTK, PTPRC, GRAP2, FYB1, PLCG2, GRAP, SYK, LAT, G1TP12_RABIT, CD3E, PLCG1, CD5, CD247, CD72, CD4, CD79B, ENSOCUP00000033540, VAV3, CD3D, CD22, ENSOCUP00000042001, CD8A, UBASH3A, FCRL4 -> Mixed, incl. T cell receptor complex, and DAP12 signaling
CD3G, LCP2, ITK, BLNK, LYN, LCK, PTPN22, ZAP70, TXK, CD2, CD8B, BTK, PTPRC, GRAP2, PLCG2, SYK, LAT, G1TP12_RABIT, CD3E, PLCG1, CD247, CD4, CD79B, ENSOCUP00000033540, VAV3, CD3D, CD22, ENSOCUP00000042001, CD8A -> Mixed, incl. Phosphorylated immunoreceptor signalling ITAM, and DAP12 signaling
LCP2, ITK, BLNK, LYN, TXK, BTK, PTPRC, GRAP2, PLCG2, SYK, LAT, PLCG1, CD79B, VAV3, CD22 -> DAP12 signaling, and Positive regulation of Fc receptor mediated stimulatory signaling pathway
LCP2, GRAP2, SYK, LAT, PLCG1, VAV3 -> DAP12 signaling
BLNK, LYN, BTK, PLCG2, CD79B -> Histamine secretion by mast cell, and B cell receptor complex
CD3G, LCK, ZAP70, CD8B, CD3E, CD247, CD4, ENSOCUP00000033540, CD3D, CD8A -> Mixed, incl. CD3 protein, epsilon/gamma/delta subunit, and Beta selection
CD3G, CD3E, CD247, ENSOCUP00000033540, CD3D -> CD3 protein, epsilon/gamma/delta subunit
MRPS12, MRPS28, MRPS22, G1SGR2_RABIT, MRPS23, MRPS5, MRPS30, MRPS33, DAP3, MRPS18A, ERAL1, MRPS15, MRPS25, MRPS26, MRPS35, MRPS10, MRPS16, MRPS17, G1TR67_RABIT, MRPS11, G1U3I0_RABIT, MRPS24, ENSOCUP00000029080, ENSOCUP00000033260, MRPS18B, MRPS27, MRPS7, CHCHD1, MRPS18C -> Organellar small ribosomal subunit
LCK, ZAP70, CD8B, CD4, CD8A -> Mixed, incl. Beta selection, and Immunoglobulin C2-set
CD48, FYN, SLAMF1, SH2D1A, CD244, SLAMF6 -> Mixed, incl. Natural killer cell receptor 2B4, immunoglobulin domain, and Fyn/Yrk, SH3 domain
MRPS12, MRPS28, MRPS22, MRPS23, MRPS5, MRPS30, DAP3, MRPS18A, ERAL1, MRPS15, MRPS25, MRPS26, MRPS35, MRPS10, MRPS16, MRPS11, G1U3I0_RABIT, MRPS24, ENSOCUP00000033260, MRPS18B, MRPS27, MRPS7, CHCHD1, MRPS18C -> Organellar small ribosomal subunit
ICOS, TNFRSF9, CD83, CD70, CD40LG, CD27, TNFSF4, CD69, CD80, FOXP3, LAG3, CD207, S1PR1, CTLA4, CD276, CD28, CD274, CD40, CD86, VTCN1, CD1A, HAVCR2, LGALS9, CD1B, CD1E, PDCD1, CD1C, BTLA -> Mixed, incl. MHC-I family domain, and Regulation of interleukin-4 production
ICOS, TNFRSF9, CD70, CD40LG, CD27, TNFSF4, CD80, FOXP3, LAG3, CTLA4, CD276, CD274, CD40, CD86, VTCN1, HAVCR2, LGALS9, PDCD1, BTLA -> Mixed, incl. CD40 signaling pathway, and TNFs bind their physiological receptors
ICOS, TNFRSF9, CD70, CD40LG, CD27, TNFSF4, CD80, FOXP3, CTLA4, CD274, CD40, CD86, PDCD1 -> Mixed, incl. CD40 signaling pathway, and T cell tolerance induction
ICOS, CD40LG, CD80, CTLA4, CD40, CD86 -> CD40 signaling pathway, and Cytotoxic T-lymphocyte protein 4/CD28
MRPS12, MRPS28, MRPS22, MRPS23, MRPS5, MRPS30, DAP3, ERAL1, MRPS15, MRPS25, MRPS26, MRPS35, MRPS10, MRPS16, MRPS11, MRPS24, MRPS27, MRPS7, CHCHD1 -> Organellar small ribosomal subunit
LAG3, VTCN1, HAVCR2, LGALS9, BTLA -> Mixed, incl. Galectin, and Interleukin-1 receptor family
CD83, CD207, CD1A, CD1B, CD1E, CD1C -> MHC-I family domain, and Negative regulation of interleukin-4 production
IRF8, BACH2, G1SNN1_RABIT, MZB1, MS4A1, EBF1, IRF4, PAX5, POU2AF1, G1T749_RABIT, BCOR, IGLL1, VPREB1, SPIB, RAG1, BATF, RAG2, AICDA, VPREB3, VPREB1-2, PRDM1, ENSOCUP00000030953, FCRLA, BLK, BCL6 -> Mixed, incl. Interferon regulatory factor, conserved site, and Immature B cell differentiation
IRF8, BACH2, EBF1, IRF4, PAX5, BCOR, IGLL1, VPREB1, SPIB, RAG1, BATF, RAG2, AICDA, VPREB1-2, PRDM1, ENSOCUP00000030953, BCL6 -> Mixed, incl. Interferon regulatory factor, conserved site, and Immature B cell differentiation
IRF8, BACH2, IRF4, BCOR, SPIB, BATF, AICDA, PRDM1, ENSOCUP00000030953, BCL6 -> Mixed, incl. Interferon regulatory factor, conserved site, and T-helper 2 cell differentiation
BACH2, IRF4, BATF, AICDA, PRDM1 -> T-helper 17 cell lineage commitment, and BACH, basic leucine zipper (bZIP) domain
MRPS12, MRPS28, MRPS22, MRPS23, MRPS5, DAP3, MRPS15, MRPS25, MRPS26, MRPS35, MRPS10, MRPS11, MRPS27, MRPS7 -> Organellar small ribosomal subunit
EBF1, PAX5, IGLL1, RAG1, RAG2, VPREB1-2 -> Mixed, incl. pre-B cell allelic exclusion, and Paired-box protein 2 C terminal
MZB1, MS4A1, POU2AF1, VPREB3, FCRLA, BLK -> Mixed, incl. Calcium ion import into cytosol, and POU domain, class 2, associating factor 1
MRPS12, MRPS5, MRPS15, MRPS25, MRPS35, MRPS10, MRPS11 -> Organellar small ribosomal subunit
PRF1, GZMK, PRAME, GZMH, FGFBP2, ZNF683, LOC100346200, G1U5H9_RABIT, KLRB1, NKG7 -> Mixed, incl. Immune response to tumor cell, and PRAME family
PRF1, GZMK, GZMH, LOC100346200, NKG7 -> Immune response to tumor cell, and Cytotoxic T cell pyroptotic process
G1SV48_RABIT, LOC100340374, SPN, SIGLEC15, SIGLEC5, SIGLEC1 -> Mixed, incl. CD24 protein, and Negative regulation of inflammatory response to wounding
PDIA3, G1SGG9_RABIT, TAP1, HLA-DQB2, LOC100358696, G1SMH0_RABIT, G1SR88_RABIT, HLA-DPB1, MS4A2, HLA-DRA, G1T551_RABIT, B2M, HLA-DMA, LOC100337728, IGHM-2, TAP2, G1TPX0_RABIT, FCER1A, RLA-DMB, G1TYN5_RABIT, CALR, IGHM-3, LOC100343144, KLRD1, LOC100337909, LOC100352672, HA1B_RABIT, FCGR2A, ENSOCUP00000034205, ENSOCUP00000035377, LOC100338913, ENSOCUP00000037393, LOC100359306, TAPBP, ENSOCUP00000041377, ENSOCUP00000041691, LOC100355380, LOC100349667, ENSOCUP00000045154, LOC100349085, ENSOCUP00000046413, HLA-DOB, ENSOCUP00000046941, LOC100328967 -> Mixed, incl. MHC protein complex, and Asthma
PDIA3, G1SGG9_RABIT, TAP1, HLA-DQB2, G1SR88_RABIT, HLA-DPB1, HLA-DRA, G1T551_RABIT, B2M, HLA-DMA, LOC100337728, TAP2, G1TPX0_RABIT, RLA-DMB, CALR, LOC100343144, KLRD1, LOC100352672, HA1B_RABIT, ENSOCUP00000034205, TAPBP, ENSOCUP00000041691, LOC100355380, LOC100349667, ENSOCUP00000045154, LOC100349085, ENSOCUP00000046413, HLA-DOB, ENSOCUP00000046941, LOC100328967 -> MHC protein complex, and MHC class I peptide loading complex
G1SGG9_RABIT, HLA-DQB2, HLA-DPB1, HLA-DRA, HLA-DMA, G1TPX0_RABIT, RLA-DMB, LOC100343144, LOC100352672, HA1B_RABIT, ENSOCUP00000034205, ENSOCUP00000041691, LOC100349667, ENSOCUP00000046413, HLA-DOB, ENSOCUP00000046941 -> MHC class II, alpha/beta chain, N-terminal, and Translocation of ZAP-70 to Immunological synapse
HLA-DQB2, HLA-DPB1, HLA-DRA, HLA-DMA, RLA-DMB, LOC100343144, LOC100352672, HA1B_RABIT, LOC100349667, ENSOCUP00000046413, HLA-DOB -> MHC class II, alpha/beta chain, N-terminal
HLA-DPB1, HLA-DRA, HLA-DMA, RLA-DMB, LOC100352672, HLA-DOB -> MHC class II, alpha/beta chain, N-terminal
